Glycerophospholipid metabolism in Acetobacter okinawensis

Class: Membrane lipid metabolism. Proteins placed by automatic annotation (unreviewed entries).

Member: glycerol-3-phosphate dehydrogenase [NAD(P)(+)] (EC 1.1.1.94); glycerol-3-phosphate dehydrogenase (NAD(+)) (EC 1.1.1.8). Genes: gpsA (HK26_02790, A0A252BTR8)
  sn-glycerol 3-phosphate + NAD(+) = dihydroxyacetone phosphate + NADH + H(+) [RHEA:11092]
  sn-glycerol 3-phosphate + NADP(+) = dihydroxyacetone phosphate + NADPH + H(+) [RHEA:11096]
